eIF5A regulation in response to inhibition of the nuclear export system
Organism: Rattus norvegicus. WikiPathways WP3302.
This pathway was inferred from Homo sapiens pathway WP3302.gpml (WP3302_r136355) with a 100.0% conversion rate.
Classified as: cancer pathway; nuclear protein transport pathway

Model of eIF5A regulation in response to inhibition of the nuclear export system. Under normal conditions, IGF2BP1 is exported by XPO1 and binds to eIF5A in cytoplasm. The binding with IGF2BP1 prevents eIF5A from accumulating in mitochondria and inducing apoptosis. SINE (Selective Inhibitors of Nuclear Export) inhibits the nuclear export of IGF2BP1, resulting in decreased cytoplasmic IGF2BP1.
Based on figure Figure 6 in Miyake et al (https://europepmc.org/article/MED/25878333)

Steps of the pathway:
- Igf2bp1:Xpo1 complex leads to Igf2bp1:Xpo1 complex
- Igf2bp1:Xpo1 complex leads to Igf2bp1:EIF5A complex
- Igf2bp1:EIF5A complex leads to Cell survival (dashed line)
- SINE [nucleus] inhibits Xpo1 [nucleus]
- Xpo4:EIF5A complex leads to EIF5A:Xpo4 complex
- EIF5A:Xpo4 complex leads to EIF5A
- EIF5A leads to Igf2bp1:EIF5A complex

Gene products (4): Xpo4, EIF5A, Igf2bp1, Xpo1

Small molecules: SINE (Wikidata Q65122840)

Diagram labels: Nucleus
References:
- Miyake T et al. (2015) XPO1/CRM1 Inhibition Causes Antitumor Effects by Mitochondrial Accumulation of eIF5A. Clin Cancer Res. PMID 25878333